RNA biosynthesis > organelle machinery > RNA polymerase activities > plastid-encoded RNA polymerase (PEP) complex > essential co-factor components > component PAP6/FLN1
Triticum aestivum, MapMan bin assignment (PLAZA 5.0)

Identifier: 15.6.1.2.2.6
Parent bin: RNA biosynthesis > organelle machinery > RNA polymerase activities > plastid-encoded RNA polymerase (PEP) complex > essential co-factor components

Genes assigned to this bin (3):
- LOC123062614 (fructokinase-like 1, chloroplastic)
- LOC123071429 (fructokinase-like 1, chloroplastic)
- LOC123079770 (fructokinase-like 1, chloroplastic)
